# Glyma.15G264100 targets

Organism: Glycine max
Source: PlantRegMap
Method: promoter scan with the factor's binding motif, no further support

Genes with the motif in their promoter (691):
Glyma.01G015000, Glyma.01G017900, Glyma.01G018600, Glyma.01G020100, Glyma.01G022700, Glyma.01G023200, Glyma.01G034000, Glyma.01G040900, Glyma.01G048700, Glyma.01G065800, Glyma.01G083100, Glyma.01G104000, Glyma.01G109900, Glyma.01G114900, Glyma.01G117200, Glyma.01G153700, Glyma.01G167800, Glyma.01G185900, Glyma.01G190200, Glyma.01G191700, Glyma.01G196000, Glyma.01G204400, Glyma.01G205200, Glyma.01G225500, Glyma.01G231700,
Glyma.01G237300, Glyma.01G243900, Glyma.02G000400, Glyma.02G006300, Glyma.02G008000, Glyma.02G031600, Glyma.02G035200, Glyma.02G037200, Glyma.02G044800, Glyma.02G056000, Glyma.02G057400, Glyma.02G064600, Glyma.02G068100, Glyma.02G068200, Glyma.02G072500, Glyma.02G074200, Glyma.02G092200, Glyma.02G093500, Glyma.02G100400, Glyma.02G101500, Glyma.02G103700, Glyma.02G103800, Glyma.02G132700, Glyma.02G153800, Glyma.02G159300,
Glyma.02G160500, Glyma.02G169100, Glyma.02G172900, Glyma.02G175900, Glyma.02G176000, Glyma.02G177000, Glyma.02G179500, Glyma.02G180600, Glyma.02G189900, Glyma.02G192100, Glyma.02G200000, Glyma.02G222000, Glyma.02G222300, Glyma.02G224400, Glyma.02G224600, Glyma.02G236000, Glyma.02G243300, Glyma.02G251400, Glyma.02G284500, Glyma.02G290900, Glyma.02G292700, Glyma.02G293000, Glyma.02G300200, Glyma.02G301100, Glyma.02G303700,
Glyma.02G303800, Glyma.03G007700, Glyma.03G008800, Glyma.03G038600, Glyma.03G044300, Glyma.03G044800, Glyma.03G051200, Glyma.03G054100, Glyma.03G055000, Glyma.03G072500, Glyma.03G074700, Glyma.03G075800, Glyma.03G076800, Glyma.03G083300, Glyma.03G087500, Glyma.03G088800, Glyma.03G094700, Glyma.03G106200, Glyma.03G113900, Glyma.03G131900, Glyma.03G160100, Glyma.03G174300, Glyma.03G176800, Glyma.03G183700, Glyma.03G183800,
Glyma.03G185000, Glyma.03G200400, Glyma.03G203400, Glyma.03G214100, Glyma.03G234800, Glyma.03G246700, Glyma.03G250000, Glyma.03G250500, Glyma.03G251300, Glyma.03G259500, Glyma.03G261700, Glyma.04G013600, Glyma.04G016900, Glyma.04G020100, Glyma.04G038600, Glyma.04G040100, Glyma.04G057100, Glyma.04G062800, Glyma.04G093400, Glyma.04G098100, Glyma.04G115600, Glyma.04G129600, Glyma.04G133100, Glyma.04G136500, Glyma.04G152100,
Glyma.04G158300, Glyma.04G163300, Glyma.04G170000, Glyma.04G171500, Glyma.04G175900, Glyma.04G195100, Glyma.04G208300, Glyma.04G209800, Glyma.04G218000, Glyma.04G218100, Glyma.04G225400, Glyma.04G225500, Glyma.04G232200, Glyma.04G236100, Glyma.04G247700, Glyma.04G256500, Glyma.05G010300, Glyma.05G017500, Glyma.05G025100, Glyma.05G029500, Glyma.05G037700, Glyma.05G039000, Glyma.05G039200, Glyma.05G039300, Glyma.05G071400,
Glyma.05G071700, Glyma.05G102200, Glyma.05G107200, Glyma.05G124600, Glyma.05G137200, Glyma.05G147300, Glyma.05G147500, Glyma.05G173300, Glyma.05G173700, Glyma.05G177600, Glyma.05G180100, Glyma.05G197800, Glyma.05G198900, Glyma.05G221300, Glyma.05G224000, Glyma.05G224700, Glyma.05G227800, Glyma.05G232200, Glyma.05G240700, Glyma.05G244500, Glyma.06G021300, Glyma.06G031300, Glyma.06G032500, Glyma.06G046600, Glyma.06G050300,
Glyma.06G062500, Glyma.06G071700, Glyma.06G072700, Glyma.06G090900, Glyma.06G097100, Glyma.06G103100, Glyma.06G104000, Glyma.06G110600, Glyma.06G118900, Glyma.06G125600, Glyma.06G139400, Glyma.06G139900, Glyma.06G140900, Glyma.06G147400, Glyma.06G147900, Glyma.06G163800, Glyma.06G185200, Glyma.06G187500, Glyma.06G189500, Glyma.06G202900, Glyma.06G209000, Glyma.06G216600, Glyma.06G221800, Glyma.06G222300, Glyma.06G231300,
Glyma.06G232600, Glyma.06G233700, Glyma.06G247400, Glyma.06G255700, Glyma.06G258500, Glyma.06G261000, Glyma.06G262600, Glyma.06G283100, Glyma.06G307600, Glyma.07G002600, Glyma.07G005900, Glyma.07G006800, Glyma.07G039000, Glyma.07G049700, Glyma.07G049800, Glyma.07G053700, Glyma.07G062700, Glyma.07G063300, Glyma.07G093200, Glyma.07G104500, Glyma.07G105100, Glyma.07G118100, Glyma.07G120900, Glyma.07G149900, Glyma.07G157200,
Glyma.07G159700, Glyma.07G162500, Glyma.07G166100, Glyma.07G171200, Glyma.07G173400, Glyma.07G182200, Glyma.07G184300, Glyma.07G212300, Glyma.07G218600, Glyma.07G233500, Glyma.07G235400, Glyma.07G245400, Glyma.07G247000, Glyma.07G251800, Glyma.07G256000, Glyma.07G263400, Glyma.08G006700, Glyma.08G031500, Glyma.08G034800, Glyma.08G044000, Glyma.08G044300, Glyma.08G047400, Glyma.08G051000, Glyma.08G058400, Glyma.08G061600,
Glyma.08G070400, Glyma.08G072900, Glyma.08G075400, Glyma.08G091700, Glyma.08G137800, Glyma.08G144100, Glyma.08G144200, Glyma.08G144800, Glyma.08G146200, Glyma.08G150900, Glyma.08G157000, Glyma.08G158600, Glyma.08G183700, Glyma.08G203200, Glyma.08G203300, Glyma.08G213300, Glyma.08G215000, Glyma.08G220200, Glyma.08G224500, Glyma.08G226200, Glyma.08G228500, Glyma.08G228600, Glyma.08G243700, Glyma.08G255800, Glyma.08G262300,
Glyma.08G262500, Glyma.08G264500, Glyma.08G269000, Glyma.08G270000, Glyma.08G270300, Glyma.08G278500, Glyma.08G286700, Glyma.08G291800, Glyma.08G300600, Glyma.08G322400, Glyma.08G331000, Glyma.08G331300, Glyma.08G331600, Glyma.08G331700, Glyma.08G331800, Glyma.08G339800, Glyma.08G339900, Glyma.08G346000, Glyma.08G348900, Glyma.08G351500, Glyma.08G355300, Glyma.08G357500, Glyma.08G361000, Glyma.09G014000, Glyma.09G022300,
Glyma.09G028000, Glyma.09G033900, Glyma.09G036700, Glyma.09G041900, Glyma.09G044900, Glyma.09G048600, Glyma.09G050900, Glyma.09G052600, Glyma.09G064300, Glyma.09G067100, Glyma.09G077300, Glyma.09G087500, Glyma.09G100000, Glyma.09G103800, Glyma.09G109400, Glyma.09G113400, Glyma.09G115500, Glyma.09G132400, Glyma.09G161300, Glyma.09G167700, Glyma.09G171000, Glyma.09G186800, Glyma.09G199600, Glyma.09G202300, Glyma.09G202800,
Glyma.09G203600, Glyma.09G204400, Glyma.09G207200, Glyma.09G227000, Glyma.09G229400, Glyma.09G244600, Glyma.09G250800, Glyma.09G256900, Glyma.09G260500, Glyma.09G262300, Glyma.09G273100, Glyma.09G273600, Glyma.09G283600, Glyma.10G004700, Glyma.10G038800, Glyma.10G059100, Glyma.10G062600, Glyma.10G078100, Glyma.10G079600, Glyma.10G081100, Glyma.10G099600, Glyma.10G111100, Glyma.10G112000, Glyma.10G155800, Glyma.10G161300,
Glyma.10G170400, Glyma.10G172000, Glyma.10G174600, Glyma.10G177800, Glyma.10G184000, Glyma.10G184600, Glyma.10G186000, Glyma.10G192900, Glyma.10G219600, Glyma.10G260000, Glyma.10G261800, Glyma.10G266900, Glyma.10G275200, Glyma.10G295900, Glyma.11G027400, Glyma.11G033400, Glyma.11G041000, Glyma.11G043600, Glyma.11G044000, Glyma.11G060000, Glyma.11G068400, Glyma.11G077500, Glyma.11G108200, Glyma.11G119900, Glyma.11G121800,
Glyma.11G122700, Glyma.11G136500, Glyma.11G137700, Glyma.11G143100, Glyma.11G152100, Glyma.11G168100, Glyma.11G179800, Glyma.11G180800, Glyma.11G199900, Glyma.11G200000, Glyma.11G207700, Glyma.11G207800, Glyma.11G208300, Glyma.11G225500, Glyma.11G230800, Glyma.11G246700, Glyma.11G248300, Glyma.11G253800, Glyma.11G254100, Glyma.12G006900, Glyma.12G007200, Glyma.12G012100, Glyma.12G014900, Glyma.12G016700, Glyma.12G018300,
Glyma.12G035700, Glyma.12G044600, Glyma.12G048800, Glyma.12G061200, Glyma.12G068700, Glyma.12G080700, Glyma.12G082900, Glyma.12G106300, Glyma.12G140900, Glyma.12G149600, Glyma.12G164500, Glyma.12G167700, Glyma.12G185600, Glyma.12G185800, Glyma.12G191300, Glyma.12G229100, Glyma.13G005100, Glyma.13G007900, Glyma.13G010800, Glyma.13G011000, Glyma.13G040200, Glyma.13G044700, Glyma.13G051900, Glyma.13G061400, Glyma.13G062200,
Glyma.13G066300, Glyma.13G070000, Glyma.13G076300, Glyma.13G077100, Glyma.13G078300, Glyma.13G084900, Glyma.13G085800, Glyma.13G085900, Glyma.13G104000, Glyma.13G108700, Glyma.13G117400, Glyma.13G118900, Glyma.13G134600, Glyma.13G139200, Glyma.13G148800, Glyma.13G156900, Glyma.13G163900, Glyma.13G166000, Glyma.13G168100, Glyma.13G174700, Glyma.13G183400, Glyma.13G224800, Glyma.13G236100, Glyma.13G238500, Glyma.13G253300,
Glyma.13G256000, Glyma.13G273300, Glyma.13G297000, Glyma.13G312000, Glyma.13G323600, Glyma.13G324100, Glyma.13G326600, Glyma.13G349000, Glyma.13G362700, Glyma.14G010000, Glyma.14G026500, Glyma.14G027600, Glyma.14G030400, Glyma.14G045700, Glyma.14G073000, Glyma.14G083100, Glyma.14G104000, Glyma.14G109600, Glyma.14G110600, Glyma.14G116900, Glyma.14G127800, Glyma.14G134400, Glyma.14G138200, Glyma.14G140900, Glyma.14G164300,
Glyma.14G166700, Glyma.14G172700, Glyma.14G172800, Glyma.14G177400, Glyma.14G181100, Glyma.14G182700, Glyma.14G186600, Glyma.14G187900, Glyma.14G189300, Glyma.14G221300, Glyma.14G222600, Glyma.15G012000, Glyma.15G031200, Glyma.15G037700, Glyma.15G074700, Glyma.15G095200, Glyma.15G098100, Glyma.15G107500, Glyma.15G107600, Glyma.15G113000, Glyma.15G133400, Glyma.15G137300, Glyma.15G138600, Glyma.15G141800, Glyma.15G154400,
Glyma.15G159400, Glyma.15G163000, Glyma.15G174300, Glyma.15G174400, Glyma.15G174500, Glyma.15G174700, Glyma.15G174800, Glyma.15G174900, Glyma.15G175000, Glyma.15G175100, Glyma.15G175300, Glyma.15G175400, Glyma.15G175500, Glyma.15G188100, Glyma.15G200500, Glyma.15G203700, Glyma.15G206800, Glyma.15G221800, Glyma.15G223100, Glyma.15G243200, Glyma.15G267700, Glyma.15G275100, Glyma.16G003200, Glyma.16G015500, Glyma.16G022600,
Glyma.16G036900, Glyma.16G037100, Glyma.16G048400, Glyma.16G059200, Glyma.16G073200, Glyma.16G075700, Glyma.16G084100, Glyma.16G089600, Glyma.16G093700, Glyma.16G096800, Glyma.16G108800, Glyma.16G118600, Glyma.16G119800, Glyma.16G131100, Glyma.16G133400, Glyma.16G144200, Glyma.16G150500, Glyma.16G155200, Glyma.16G208600, Glyma.16G212100, Glyma.17G007000, Glyma.17G018100, Glyma.17G020900, Glyma.17G024900, Glyma.17G027000,
Glyma.17G027100, Glyma.17G027900, Glyma.17G044000, Glyma.17G044400, Glyma.17G053100, Glyma.17G058100, Glyma.17G064300, Glyma.17G065600, Glyma.17G086200, Glyma.17G087900, Glyma.17G089200, Glyma.17G095400, Glyma.17G104100, Glyma.17G108800, Glyma.17G111400, Glyma.17G121500, Glyma.17G125200, Glyma.17G128700, Glyma.17G130300, Glyma.17G152600, Glyma.17G197500, Glyma.17G204400, Glyma.17G209300, Glyma.17G217100, Glyma.17G219200,
Glyma.17G227900, Glyma.17G237500, Glyma.17G238700, Glyma.17G246700, Glyma.18G004000, Glyma.18G007200, Glyma.18G010900, Glyma.18G015900, Glyma.18G033200, Glyma.18G044800, Glyma.18G045700, Glyma.18G055200, Glyma.18G055700, Glyma.18G058900, Glyma.18G066800, Glyma.18G076100, Glyma.18G082700, Glyma.18G108100, Glyma.18G131600, Glyma.18G138900, Glyma.18G142900, Glyma.18G149000, Glyma.18G151000, Glyma.18G154400, Glyma.18G157800,
Glyma.18G165400, Glyma.18G172300, Glyma.18G179600, Glyma.18G192000, Glyma.18G198500, Glyma.18G204000, Glyma.18G209000, Glyma.18G219800, Glyma.18G225800, Glyma.18G230800, Glyma.18G231500, Glyma.18G232300, Glyma.18G235500, Glyma.18G265800, Glyma.18G278800, Glyma.18G287100, Glyma.18G287200, Glyma.18G293600, Glyma.18G298400, Glyma.18G300400, Glyma.19G008900, Glyma.19G010400, Glyma.19G020100, Glyma.19G029100, Glyma.19G052900,
Glyma.19G054700, Glyma.19G067600, Glyma.19G069100, Glyma.19G083300, Glyma.19G104400, Glyma.19G106400, Glyma.19G133800, Glyma.19G135300, Glyma.19G145400, Glyma.19G148300, Glyma.19G152900, Glyma.19G167600, Glyma.19G173800, Glyma.19G176300, Glyma.19G177500, Glyma.19G179500, Glyma.19G193200, Glyma.19G198000, Glyma.19G213100, Glyma.19G217300, Glyma.19G221800, Glyma.19G225700, Glyma.19G230200, Glyma.19G232400, Glyma.19G238900,
Glyma.19G240900, Glyma.19G255800, Glyma.19G261800, Glyma.20G018900, Glyma.20G022900, Glyma.20G040800, Glyma.20G043000, Glyma.20G047400, Glyma.20G048700, Glyma.20G049700, Glyma.20G054100, Glyma.20G064500, Glyma.20G070000, Glyma.20G071200, Glyma.20G071900, Glyma.20G077900, Glyma.20G090900, Glyma.20G092100, Glyma.20G102100, Glyma.20G102900, Glyma.20G109800, Glyma.20G114600, Glyma.20G117100, Glyma.20G119800, Glyma.20G133900,
Glyma.20G135900, Glyma.20G142600, Glyma.20G161400, Glyma.20G164900, Glyma.20G165500, Glyma.20G172100, Glyma.20G185600, Glyma.20G187000, Glyma.20G209500, Glyma.20G217900, Glyma.20G226800, Glyma.20G246600, Glyma.U005200, Glyma.U017900, Glyma.U032600, Glyma.U042800
